Pathway: Methane metabolism - Ruminococcus bicirculans (ex Wegman et al. 2014)
KEGG pathway rus00680
Organism: Ruminococcus bicirculans (ex Wegman et al. 2014) (Prokaryotes > Bacteria > Clostridia > Ruminococcus)
Derived from the reference map by orthology, which does not show that the pathway is active here.
Only part of this genome's gene assignments is listed here.
Class: Metabolism > Energy metabolism

Serine biosynthesis, glycerate-3P => serine (module M00020, complete in this genome)
1. 3-Phospho-D-glycerate => 3-Phosphonooxypyruvate. 3-Phospho-D-glycerate + NAD+ <=> 3-Phosphonooxypyruvate + NADH + H+ (R01513, EC 1.1.1.95). Catalysed by D-3-phosphoglycerate dehydrogenase / 2-oxoglutarate reductase: serA (RBI_I01730).
2. 3-Phosphonooxypyruvate => O-Phospho-L-serine. O-Phospho-L-serine + 2-Oxoglutarate <=> 3-Phosphonooxypyruvate + L-Glutamate (R04173, EC 2.6.1.52). Catalysed by phosphoserine aminotransferase: serC (RBI_I01731).
3. O-Phospho-L-serine => L-Serine. O-Phospho-L-serine + H2O <=> L-Serine + Orthophosphate (R00582, EC 3.1.3.3). Catalysed by phosphoserine / homoserine phosphotransferase: thrH (RBI_I00817).

Formaldehyde assimilation, ribulose monophosphate pathway (module M00345, partly present)
1. D-Ribulose 5-phosphate + Formaldehyde => D-arabino-Hex-3-ulose 6-phosphate. Reaction R05338.
2. D-arabino-Hex-3-ulose 6-phosphate => D-Fructose 6-phosphate. Reaction R05339.
3. D-Fructose 6-phosphate => D-Fructose 1,6-bisphosphate. ATP + D-Fructose 6-phosphate <=> ADP + D-Fructose 1,6-bisphosphate (R00756, EC 2.7.1.11). Catalysed by 6-phosphofructokinase 1: pfkA1 (RBI_II00270); ATP-dependent phosphofructokinase / diphosphate-dependent phosphofructokinase: pfkA3 (RBI_I00423), pfkA2 (RBI_I00712).
4. D-Fructose 1,6-bisphosphate <=> D-Glyceraldehyde 3-phosphate. D-Fructose 1,6-bisphosphate <=> Glycerone phosphate + D-Glyceraldehyde 3-phosphate (R01068, EC 4.1.2.13). Catalysed by fructose-bisphosphate aldolase, class II: fba (RBI_I00879).

Further reactions
Glycine => L-Serine. 5,10-Methylenetetrahydrofolate + Glycine + H2O <=> Tetrahydrofolate + L-Serine (R00945, EC 2.1.2.1). Catalysed by glycine hydroxymethyltransferase: glyA (RBI_I01120).
Hydroxypyruvate => D-Glycerate. D-Glycerate + NAD+ <=> Hydroxypyruvate + NADH + H+ (R01388, EC 1.1.1.29). Catalysed by glycerate dehydrogenase: RBI_I00018.
2-Phospho-D-glycerate <=> Phosphoenolpyruvate. 2-Phospho-D-glycerate <=> Phosphoenolpyruvate + H2O (R00658, EC 4.2.1.11). Catalysed by enolase 1/2/3: eno (RBI_I01135).
Acetate <=> Acetyl phosphate. ATP + Acetate <=> ADP + Acetyl phosphate (R00315, EC 2.7.2.1). Catalysed by acetate kinase: ackA (RBI_I00706).
Acetate <=> Acetyl-CoA. ATP + Acetate + CoA <=> AMP + Diphosphate + Acetyl-CoA (R00235, EC 6.2.1.1). Catalysed by acetyl-CoA synthetase: RBI_II00236.
D-Fructose 1,6-bisphosphate => D-Fructose 6-phosphate. D-Fructose 1,6-bisphosphate + H2O <=> D-Fructose 6-phosphate + Orthophosphate (R00762, EC 3.1.3.11). Catalysed by fructose-1,6-bisphosphatase III: fbp (RBI_I01125).
L-Serine => 5,10-Methylenetetrahydromethanopterin. L-Serine + 5,6,7,8-Tetrahydromethanopterin <=> 5,10-Methylenetetrahydromethanopterin + Glycine + H2O (R09099, EC 2.1.2.1). Catalysed by glycine hydroxymethyltransferase: glyA.
2-Phospho-D-glycerate <=> 3-Phospho-D-glycerate (R01518, EC 5.4.2.12). Catalysed by 2,3-bisphosphoglycerate-independent phosphoglycerate mutase: gpmI (RBI_II00641).

Modules complete in this genome
Serine biosynthesis, glycerate-3P => serine (M00020)
